# Lipid metabolism > phytosterol biosynthesis > plant sterol pathway > sterol delta8-delta7 isomerase

Organism: Phyllostachys edulis
Source: MapMan bin assignment (PLAZA 5.0)

Genes assigned to this bin (2):
- PH02Gene18035
- PH02Gene45502

Identifier: 5.5.1.4
Parent bin: Lipid metabolism > phytosterol biosynthesis > plant sterol pathway
